Teichoic acid biosynthesis - Pulveribacter suum
KEGG pathway melm00552
Organism: Pulveribacter suum (Prokaryotes > Bacteria > Betaproteobacteria > Pulveribacter)
Genes are placed on KEGG's reference pathway by orthology. The organism may not use every step.
Class: Metabolism > Glycan biosynthesis and metabolism

Teichoic acids (TAs) are a class of cell surface glycopolymers found in the cell wall of Gram-positive bacteria. They are anionic polymers consisting of glycerol phosphate (GroP) or ribitol phosphate (RboP) repeat units linked by phosphodiester bonds. There are two types of teichoic acids: wall teichoic acid (WTA), which is attached to peptidoglycan by a disaccharide linkage unit, and lipoteichoic acid (LTA), which is attached to the plasma membrane by the Glc-DAG anchor. The repat units of both WTA and LTA may further be modified by glycosyl residues and/or D-alanine esters, generating structural variations.

Reactions
* di-trans,poly-cis-Undecaprenyl diphosphate => di-trans,poly-cis-Undecaprenyl phosphate. di-trans,poly-cis-Undecaprenyl diphosphate + H2O <=> di-trans,poly-cis-Undecaprenyl phosphate + Orthophosphate (R05627, EC 3.6.1.27). Catalysed by undecaprenyl-diphosphatase: C7H73_12125.
